Pathway: Drug metabolism - cytochrome P450 - Muntiacus reevesi (Reeves' muntjac)
KEGG pathway mree00982
Organism: Muntiacus reevesi (Reeves' muntjac) (Eukaryotes > Animals > Mammals > Artiodactyla)
Projected from a reference pathway through KEGG orthologs, so not all of it need apply to this organism.
Class: Metabolism > Xenobiotics biodegradation and metabolism

[Reactions]
Morphine (BAN) => Morphine-3-glucuronide. Morphine + UDP-glucuronate <=> Morphine-3-glucuronide + UDP (R08262, EC 2.4.1.17). Catalysed by glucuronosyltransferase: 136152637, 136152651, 136152659, 136152689, 136164920.
Morphine (BAN) => Morphine-6-glucuronide. Morphine + UDP-glucuronate <=> Morphine-6-glucuronide + UDP (R08263, EC 2.4.1.17). Catalysed by glucuronosyltransferase: 136152637, 136152651, 136152659, 136152689, 136164920.
Codeine (USP) => Codeine-6-glucuronide. UDP-glucuronate + Codeine <=> UDP + Codeine-6-glucuronide (R08261, EC 2.4.1.17). Catalysed by glucuronosyltransferase: 136152637, 136152651, 136152659, 136152689, 136164920.
Tamoxifen (INN) => Tamoxifen N-oxide. Tamoxifen + Oxygen + NADPH + H+ <=> Tamoxifen N-oxide + NADP+ + H2O (R08266, EC 1.14.13.8). Catalysed by dimethylaniline monooxygenase (N-oxide forming) / hypotaurine monooxygenase: FMO5 (136146694), FMO3 (136168345), FMO2 (136168346), 136168347, FMO4 (136168352), FMO1 (136169023).
Aldophosphamide => 4-Glutathionyl cyclophosphamide. Aldophosphamide + Glutathione <=> 4-Glutathionyl cyclophosphamide + H2O (R08280, EC 2.5.1.18). Catalysed by prostaglandin-H2 D-isomerase / glutathione transferase: HPGDS (136147912); glutathione S-transferase P: GSTP1 (136168870), 136168871.
Aldophosphamide => Alcophosphamide. Aldophosphamide + NADH + H+ <=> Alcophosphamide + NAD+ (R08281, EC 1.1.1.1). Catalysed by S-(hydroxymethyl)glutathione dehydrogenase / alcohol dehydrogenase: 136147838; alcohol dehydrogenase 1/7: 136147841; alcohol dehydrogenase 6: 136147877; alcohol dehydrogenase 4: 136147907.
Aldophosphamide => Carboxyphosphamide. Aldophosphamide + NAD+ + H2O <=> Carboxyphosphamide + NADH + H+ (R08282, EC 1.2.1.5). Catalysed by aldehyde dehydrogenase (NAD(P)+): ALDH3A1 (136150149), 136168872, ALDH3B1 (136169807).
Aldophosphamide => Carboxyphosphamide. Aldophosphamide + NADP+ + H2O <=> Carboxyphosphamide + NADPH + H+ (R08283, EC 1.2.1.5). Catalysed by aldehyde dehydrogenase (NAD(P)+): ALDH3A1, 136168872, ALDH3B1.
Lidocaine (JP19/USP/INN) => Monoethylglycinexylidide. Lidocaine <=> Monoethylglycinexylidide (R08293, EC 1.14.14.1). Catalysed by cytochrome P450 family 1 subfamily A2: CYP1A2 (136147208).
Lidocaine (JP19/USP/INN) => 3-Hydroxylidocaine. Lidocaine + NADPH + Oxygen + H+ <=> 3-Hydroxylidocaine + NADP+ + H2O (R08294, EC 1.14.14.1). Catalysed by cytochrome P450 family 1 subfamily A2: CYP1A2.
Felbamate (USPINN) => p-Hydroxyfelbamate. Felbamate + NADPH + H+ + Oxygen <=> p-Hydroxyfelbamate + NADP+ + H2O (R08303, EC 1.14.14.-). Catalysed by cytochrome P450 family 2 subfamily E1: CYP2E1 (136158385).
Felbamate (USPINN) => 2-Hydroxyfelbamate. Felbamate + NADPH + H+ + Oxygen <=> 2-Hydroxyfelbamate + NADP+ + H2O (R08304, EC 1.14.14.-). Catalysed by cytochrome P450 family 2 subfamily E1: CYP2E1.
2-Phenyl-1,3-propanediol monocarbamate => 3-Carbamoyl-2-phenylpropionaldehyde. 2-Phenyl-1,3-propanediol monocarbamate + NAD+ <=> 3-Carbamoyl-2-phenylpropionaldehyde + NADH + H+ (R08306, EC 1.1.1.1). Catalysed by S-(hydroxymethyl)glutathione dehydrogenase / alcohol dehydrogenase: 136147838; alcohol dehydrogenase 1/7: 136147841; alcohol dehydrogenase 6: 136147877; alcohol dehydrogenase 4: 136147907.
3-Carbamoyl-2-phenylpropionaldehyde => 3-Carbamoyl-2-phenylpropionic acid. 3-Carbamoyl-2-phenylpropionaldehyde + NAD+ + H2O <=> 3-Carbamoyl-2-phenylpropionic acid + NADH + H+ (R08307, EC 1.2.1.5). Catalysed by aldehyde dehydrogenase (NAD(P)+): ALDH3A1, 136168872, ALDH3B1.
4-Hydroxy-5-phenyltetrahydro-1,3-oxazin-2-one => 5-Phenyl-1,3-oxazinane-2,4-dione. 4-Hydroxy-5-phenyltetrahydro-1,3-oxazin-2-one + NAD+ <=> 5-Phenyl-1,3-oxazinane-2,4-dione + NADH + H+ (R08310, EC 1.1.1.1). Catalysed by S-(hydroxymethyl)glutathione dehydrogenase / alcohol dehydrogenase: 136147838; alcohol dehydrogenase 1/7: 136147841; alcohol dehydrogenase 6: 136147877; alcohol dehydrogenase 4: 136147907.
Didemethylcitalopram => Citalopram aldehyde. Didemethylcitalopram + H2O + Oxygen <=> Citalopram aldehyde + Ammonia + Hydrogen peroxide (R08348, EC 1.4.3.4). Catalysed by monoamine oxidase: MAOA (136153344), MAOB (136153814).
Citalopram aldehyde => Citalopram propionic acid. Citalopram aldehyde + H2O + Oxygen <=> Citalopram propionic acid + Hydrogen peroxide (R08349, EC 1.2.3.1). Catalysed by aldehyde oxidase: 136163260, 136165012.
Demethylcitalopram => Citalopram aldehyde. Demethylcitalopram + Oxygen + H2O <=> Citalopram aldehyde + Methylamine + Hydrogen peroxide (R08347, EC 1.4.3.4). Catalysed by monoamine oxidase: MAOA, MAOB.
Citalopram (USP/INN) => Citalopram aldehyde. Citalopram + Oxygen + H2O <=> Citalopram aldehyde + Dimethylamine + Hydrogen peroxide (R08346, EC 1.4.3.4). Catalysed by monoamine oxidase: MAOA, MAOB.
